MapMan bin: DNA damage response > base excision repair (BER)
Species: Trochodendron aralioides
Database: MapMan bin assignment (PLAZA 5.0)
Identifier: 14.5
Parent bin: DNA damage response
Child terms with annotated genes: DNA damage response > base excision repair (BER) > formamidopyrimidine-DNA glycosylase (FPG1) (1); DNA damage response > base excision repair (BER) > apurinic/apyrimidinic (AP) endonuclease activities (4); DNA damage response > base excision repair (BER) > bifunctional glycosylase-lyase and endonuclease (NTH) (2); DNA damage response > base excision repair (BER) > oxoguanine DNA glycosylase (OGG1) (1); DNA damage response > base excision repair (BER) > methyladenine-DNA glycosylase (MAG) (1); DNA damage response > base excision repair (BER) > bifunctional DNA glycosylase/lyase (ROS1) (3); DNA damage response > base excision repair (BER) > DNA ligase (LIG1) (2); DNA damage response > base excision repair (BER) > DNA phosphatase (ZDP) (1); DNA damage response > base excision repair (BER) > DNA repair protein (XRCC1) (1); DNA damage response > base excision repair (BER) > flap structure-specific endonuclease (FEN1) (4); DNA damage response > base excision repair (BER) > uracil repair DNA glycosylase (UNG) (2)

DNA damage response > base excision repair (BER) > formamidopyrimidine-DNA glycosylase (FPG1) (1):
TAR626G1009

DNA damage response > base excision repair (BER) > apurinic/apyrimidinic (AP) endonuclease activities (4):
- TAR371G0294
- TAR374G0317
- TAR376G0924
- TAR636G3531

DNA damage response > base excision repair (BER) > bifunctional glycosylase-lyase and endonuclease (NTH) (2):
TAR362G1164, TAR636G1513

DNA damage response > base excision repair (BER) > oxoguanine DNA glycosylase (OGG1) (1):
TAR376G0507

DNA damage response > base excision repair (BER) > methyladenine-DNA glycosylase (MAG) (1):
TAR369G0080

DNA damage response > base excision repair (BER) > bifunctional DNA glycosylase/lyase (ROS1) (3):
- TAR369G0069
- TAR374G1072
- TAR633G1723

DNA damage response > base excision repair (BER) > DNA ligase (LIG1) (2):
TAR625G1443, TAR636G2490

DNA damage response > base excision repair (BER) > DNA phosphatase (ZDP) (1):
- TAR636G1993

DNA damage response > base excision repair (BER) > DNA repair protein (XRCC1) (1):
TAR383G0594

DNA damage response > base excision repair (BER) > flap structure-specific endonuclease (FEN1) (4):
- TAR633G2595
- TAR362G1038
- TAR633G1950
- TAR629G1113

DNA damage response > base excision repair (BER) > uracil repair DNA glycosylase (UNG) (2):
TAR628G1419, TAR629G1859
